Pathway: Butanoate metabolism - Pseudothermotoga thermarum
KEGG pathway tta00650
Organism: Pseudothermotoga thermarum (Prokaryotes > Bacteria > Thermotogota > Pseudothermotoga)
Projected from a reference pathway through KEGG orthologs, so not all of it need apply to this organism.
Class: Metabolism > Carbohydrate metabolism

Reactions:
  Acetyl-CoA <=> Acetoacetyl-CoA. 2 Acetyl-CoA <=> CoA + Acetoacetyl-CoA (R00238, EC 2.3.1.9). Catalysed by acetyl-CoA C-acetyltransferase: Theth_1248.
  Pyruvate => (S)-2-Acetolactate. (S)-2-Acetolactate + CO2 <=> 2 Pyruvate (R00226, EC 2.2.1.6). Catalysed by acetolactate synthase I/II/III large subunit: Theth_0200; acetolactate synthase I/III small subunit: Theth_0199.
  Pyruvate => Acetyl-CoA. 2 Reduced ferredoxin + Acetyl-CoA + CO2 + 2 H+ <=> 2 Oxidized ferredoxin + Pyruvate + CoA (R01196, EC 1.2.7.1, 1.2.7.11). Catalysed by pyruvate ferredoxin oxidoreductase alpha subunit: Theth_1826; pyruvate ferredoxin oxidoreductase beta subunit: Theth_1827; pyruvate ferredoxin oxidoreductase delta subunit: Theth_1825; pyruvate ferredoxin oxidoreductase gamma subunit: Theth_1824; 2-oxoglutarate/2-oxoacid ferredoxin oxidoreductase subunit alpha: Theth_0120, Theth_0404, Theth_1842; 2-oxoglutarate/2-oxoacid ferredoxin oxidoreductase subunit beta: Theth_0119, Theth_1843, Theth_0925.
  Butanoyl-CoA <=> Butanoylphosphate. Butanoyl-CoA + Orthophosphate <=> CoA + Butanoylphosphate (R01174, EC 2.3.1.19). Catalysed by phosphate butyryltransferase: Theth_1838.
  Butanoic acid <=> Butanoylphosphate. ATP + Butanoic acid <=> ADP + Butanoylphosphate (R01688, EC 2.7.2.7). Catalysed by butyrate kinase: Theth_1837, Theth_1839.
  Glutaconyl-1-CoA => Crotonoyl-CoA. Glutaconyl-1-CoA <=> Crotonoyl-CoA + CO2 (R03028, EC 1.3.8.6, 7.2.4.5). Catalysed by carboxybiotin decarboxylase: Theth_0406; glutaconyl-CoA/methylmalonyl-CoA decarboxylase subunit gamma: Theth_0295; glutaconyl-CoA/methylmalonyl-CoA decarboxylase subunit delta: Theth_0296.

Compounds on the reference map, across all species:
Pyruvate; Acetyl-CoA; L-Glutamate; 2-Oxoglutarate; Succinate; Succinyl-CoA; Fumarate; Methanol; Butanoyl-CoA; Acetoacetate; Acetone; Succinate semialdehyde; Butanoic acid; Acetoacetyl-CoA; 4-Aminobutanoate; (S)-3-Hydroxy-3-methylglutaryl-CoA; (R)-Malate; Diacetyl; (R)-Acetoin; Crotonoyl-CoA; 4-Hydroxybutanoic acid; (R)-3-Hydroxybutanoate; (S)-3-Hydroxybutanoyl-CoA; Maleic acid; Butanal; (S)-Acetoin; Propan-2-ol; Vinylacetyl-CoA; Glutaconyl-1-CoA; Butanoylphosphate; 2-Hydroxyglutarate; (R,R)-Butane-2,3-diol; (S,S)-Butane-2,3-diol; 2-Hydroxyglutaryl-CoA; (R)-3-Hydroxybutanoyl-CoA; (R)-3-((R)-3-Hydroxybutanoyloxy)butanoate; (S)-2-Acetolactate; 1-Butanol; Poly-beta-hydroxybutyrate; 3-Butynoate; 3-Butyn-1-al; 3-Butyn-1-ol; 4-Hydroxybutyryl-CoA; Methyl acetate; meso-2,3-Butanediol; Propane; Butane

Related pathways:
  Glycolysis / Gluconeogenesis; Citrate cycle (TCA cycle); Alanine, aspartate and glutamate metabolism; Arginine and proline metabolism; Pyruvate metabolism; Vitamin B6 metabolism
